Integrin signaling - Kluyveromyces marxianus
KEGG pathway kmx04518
Organism: Kluyveromyces marxianus (Eukaryotes > Fungi > Ascomycetes > Saccharomycetes)
Genes are placed on KEGG's reference pathway by orthology. The organism may not use every step.

Genes
  TOR2 (KLMA_30046): serine/threonine-protein kinase TOR2 [K07203; EC 2.7.11.1]
  CDC42 (KLMA_50127): cell division control protein 42 [K04393]
